Aminoacyl-tRNA biosynthesis - Mycobacterium marinum M
KEGG pathway mmi00970
Organism: Mycobacterium marinum M (Prokaryotes > Bacteria > Actinomycetota > Mycobacterium)
The steps and any description are KEGG's general ones. This genome's genes are matched to them by orthology.
Class: Genetic Information Processing > Translation

[Reactions]
L-Tyrosine => L-Tyrosyl-tRNA(Tyr). ATP + L-Tyrosine + tRNA(Tyr) <=> AMP + Diphosphate + L-Tyrosyl-tRNA(Tyr) (R02918, EC 6.1.1.1). Catalysed by tyrosyl-tRNA synthetase: tyrS (MMAR_2488).
L-Alanine => L-Alanyl-tRNA. ATP + L-Alanine + tRNA(Ala) <=> AMP + Diphosphate + L-Alanyl-tRNA (R03038, EC 6.1.1.7). Catalysed by alanyl-tRNA synthetase: alaS (MMAR_2170).
L-Arginine => L-Arginyl-tRNA(Arg). ATP + L-Arginine + tRNA(Arg) <=> AMP + Diphosphate + L-Arginyl-tRNA(Arg) (R03646, EC 6.1.1.19). Catalysed by arginyl-tRNA synthetase: argS (MMAR_4105).
L-Asparaginyl-tRNA(Asn) => L-Aspartyl-tRNA(Asn). L-Asparaginyl-tRNA(Asn) + L-Glutamate + Orthophosphate + ADP <=> L-Aspartyl-tRNA(Asn) + L-Glutamine + ATP + H2O (R04212, EC 6.3.5.6). Catalysed by aspartyl-tRNA(Asn)/glutamyl-tRNA(Gln) amidotransferase subunit A: gatA (MMAR_1702); aspartyl-tRNA(Asn)/glutamyl-tRNA(Gln) amidotransferase subunit B: gatB (MMAR_1704); aspartyl-tRNA(Asn)/glutamyl-tRNA(Gln) amidotransferase subunit C: gatC (MMAR_1701).
L-Cysteine => L-Cysteinyl-tRNA(Cys). ATP + L-Cysteine + tRNA(Cys) <=> AMP + Diphosphate + L-Cysteinyl-tRNA(Cys) (R03650, EC 6.1.1.16). Catalysed by cysteinyl-tRNA synthetase: cysS1 (MMAR_5080).
Glutaminyl-tRNA => L-Glutamyl-tRNA(Gln). Glutaminyl-tRNA + L-Glutamate + Orthophosphate + ADP <=> L-Glutamyl-tRNA(Gln) + L-Glutamine + ATP + H2O (R03905, EC 6.3.5.7). Catalysed by aspartyl-tRNA(Asn)/glutamyl-tRNA(Gln) amidotransferase subunit A: gatA; aspartyl-tRNA(Asn)/glutamyl-tRNA(Gln) amidotransferase subunit B: gatB; aspartyl-tRNA(Asn)/glutamyl-tRNA(Gln) amidotransferase subunit C: gatC.
Glycine => Glycyl-tRNA(Gly). ATP + Glycine + tRNA(Gly) <=> AMP + Diphosphate + Glycyl-tRNA(Gly) (R03654, EC 6.1.1.14). Catalysed by glycyl-tRNA synthetase: glyS (MMAR_3667).
L-Histidine => L-Histidyl-tRNA(His). ATP + L-Histidine + tRNA(His) <=> AMP + Diphosphate + L-Histidyl-tRNA(His) (R03655, EC 6.1.1.21). Catalysed by histidyl-tRNA synthetase: hisS (MMAR_2127).
L-Isoleucine => L-Isoleucyl-tRNA(Ile). ATP + L-Isoleucine + tRNA(Ile) <=> AMP + Diphosphate + L-Isoleucyl-tRNA(Ile) (R03656, EC 6.1.1.5). Catalysed by isoleucyl-tRNA synthetase: ileS (MMAR_2356).
L-Leucine => L-Leucyl-tRNA. ATP + L-Leucine + tRNA(Leu) <=> AMP + Diphosphate + L-Leucyl-tRNA (R03657, EC 6.1.1.4). Catalysed by leucyl-tRNA synthetase: leuS (MMAR_0057).
L-Lysine => L-Lysyl-tRNA. ATP + L-Lysine + tRNA(Lys) <=> AMP + Diphosphate + L-Lysyl-tRNA (R03658, EC 6.1.1.6). Catalysed by lysyl-tRNA synthetase, class II: lysX (MMAR_2447), lysS (MMAR_5102).
L-Methionine => L-Methionyl-tRNA. ATP + L-Methionine + tRNA(Met) <=> AMP + Diphosphate + L-Methionyl-tRNA (R03659, EC 6.1.1.10). Catalysed by methionyl-tRNA synthetase: metS (MMAR_4481).
L-Methionyl-tRNA + 10-Formyltetrahydrofolate <=> Tetrahydrofolate + N-Formylmethionyl-tRNA (R03940, EC 2.1.2.9). Catalysed by methionyl-tRNA formyltransferase: fmt (MMAR_2215).
L-Phenylalanine => L-Phenylalanyl-tRNA(Phe). ATP + L-Phenylalanine + tRNA(Phe) <=> AMP + Diphosphate + L-Phenylalanyl-tRNA(Phe) (R03660, EC 6.1.1.20). Catalysed by phenylalanyl-tRNA synthetase alpha chain: pheS (MMAR_2456); phenylalanyl-tRNA synthetase beta chain: pheT (MMAR_2457).
L-Proline => L-Prolyl-tRNA(Pro). ATP + L-Proline + tRNA(Pro) <=> AMP + Diphosphate + L-Prolyl-tRNA(Pro) (R03661, EC 6.1.1.15). Catalysed by prolyl-tRNA synthetase: proS (MMAR_1888).
L-Serine => L-Seryl-tRNA(Ser). ATP + L-Serine + tRNA(Ser) <=> AMP + Diphosphate + L-Seryl-tRNA(Ser) (R03662, EC 6.1.1.11). Catalysed by seryl-tRNA synthetase: serS (MMAR_5386).
L-Threonine => L-Threonyl-tRNA(Thr). ATP + L-Threonine + tRNA(Thr) <=> AMP + Diphosphate + L-Threonyl-tRNA(Thr) (R03663, EC 6.1.1.3). Catalysed by threonyl-tRNA synthetase: thrS (MMAR_2088).
L-Tryptophan => L-Tryptophanyl-tRNA(Trp). ATP + L-Tryptophan + tRNA(Trp) <=> AMP + Diphosphate + L-Tryptophanyl-tRNA(Trp) (R03664, EC 6.1.1.2). Catalysed by tryptophanyl-tRNA synthetase: trpS (MMAR_1188).
L-Valine => L-Valyl-tRNA(Val). ATP + L-Valine + tRNA(Val) <=> AMP + Diphosphate + L-Valyl-tRNA(Val) (R03665, EC 6.1.1.9). Catalysed by valyl-tRNA synthetase: valS (MMAR_3772).
L-Aspartate => L-Aspartyl-tRNA(Asp). tRNA(Asp) + L-Aspartate + ATP <=> L-Aspartyl-tRNA(Asp) + Diphosphate + AMP (R05577, EC 6.1.1.12). Catalysed by aspartyl-tRNA synthetase: aspS (MMAR_2158).
L-Glutamate => L-Glutamyl-tRNA(Glu). tRNA(Glu) + L-Glutamate + ATP <=> L-Glutamyl-tRNA(Glu) + Diphosphate + AMP (R05578, EC 6.1.1.17). Catalysed by glutamyl-tRNA synthetase: gltS (MMAR_1719).
L-Serine => L-Seryl-tRNA(Sec). ATP + L-Serine + tRNA(Sec) <=> AMP + Diphosphate + L-Seryl-tRNA(Sec) (R08218, EC 6.1.1.11). Catalysed by seryl-tRNA synthetase: serS.
L-Seryl-tRNA(Sec) => L-Selenocysteinyl-tRNA(Sec). L-Seryl-tRNA(Sec) + Selenophosphoric acid <=> L-Selenocysteinyl-tRNA(Sec) + Orthophosphate (R08219, EC 2.9.1.1). Catalysed by L-seryl-tRNA(Ser) seleniumtransferase: selA (MMAR_5190).

[Other genes on the map]
alaT (MMAR_5488): tRNA-Ala [K14218]
alaU (MMAR_5497): tRNA-Ala [K14218]
alaV (MMAR_5524): tRNA-Ala [K14218]
argW (MMAR_5513): tRNA-Arg [K14219]
argV (MMAR_5520): tRNA-Arg [K14219]
argT (MMAR_5525): tRNA-Arg [K14219]
argU (MMAR_5536): tRNA-Arg [K14219]
asnT (MMAR_5510): tRNA-Asn [K14220]
aspT (MMAR_5527): tRNA-Asp [K14221]
cysU (MMAR_5501): tRNA-Cys [K14222]
glnU (MMAR_5498): tRNA-Gln [K14223]
glnT (MMAR_5523): tRNA-Gln [K14223]
gluU (MMAR_5499): tRNA-Glu [K14224]
gluT (MMAR_5528): tRNA-Glu [K14224]
glyU (MMAR_5490): tRNA-Gly [K14225]
glyT (MMAR_5502): tRNA-Gly [K14225]
glyV (MMAR_5512): tRNA-Gly [K14225]
hisT (MMAR_5514): tRNA-His [K14226]
ileT (MMAR_5487): tRNA-Ile [K14227]
leuT (MMAR_5489): tRNA-Leu [K14228]
leuV (MMAR_5504): tRNA-Leu [K14228]
leuU (MMAR_5506): tRNA-Leu [K14228]
leuW (MMAR_5516): tRNA-Leu [K14228]
leuX (MMAR_5522): tRNA-Leu [K14228]
lysU (MMAR_5515): tRNA-Lys [K14229]
lysT (MMAR_5529): tRNA-Lys [K14229]
metT (MMAR_5493): tRNA-Met [K14230]
metU (MMAR_5495): tRNA-Phe [K14230]
metT_1 (MMAR_5509): tRNA-Met [K14230]
pheU (MMAR_5526): tRNA-Phe [K14231]
proT (MMAR_5505): tRNA-Pro [K14232]
proU (MMAR_5511): tRNA-Pro [K14232]
proY (MMAR_5532): tRNA-Pro [K14232]
serV (MMAR_5534): tRNA-Ser [K14233]
serX (MMAR_5535): tRNA-Ser [K14233]
serT (MMAR_5537): tRNA-Ser [K14233]
serU (MMAR_5538): tRNA-Ser [K14233]
thrT (MMAR_5492): tRNA-Thr [K14234]
thrV (MMAR_5530): tRNA-Thr [K14234]
thrU (MMAR_5531): tRNA-Thr [K14234]
trpT (MMAR_5494): tRNA-Trp [K14235]
tyrT (MMAR_5491): tRNA-Tyr [K14236]
valU (MMAR_5500): tRNA-Val [K14237]
valT (MMAR_5503): tRNA-Val [K14237]
valV (MMAR_5508): tRNA-Val [K14237]
selC (MMAR_5533): tRNA-Sec [K14238]
